Pentose phosphate pathway in Amazona aestiva

Class: Carbohydrate degradation. Proteins placed by automatic annotation (unreviewed entries).

Sub-pathway: D-ribulose 5-phosphate from D-glucose 6-phosphate (oxidative stage)
Step 2 of 3: 6-phosphogluconolactonase (EC 3.1.1.31); glucose-6-phosphate dehydrogenase (NADP(+)) (EC 1.1.1.49); glucose-6-phosphate dehydrogenase [NAD(P)(+)] (EC 1.1.1.363); glucose 1-dehydrogenase [NAD(P)(+)] (EC 1.1.1.47). Genes: AAES_162070 (A0A0Q3UQI3)
  6-phospho-D-glucono-1,5-lactone + H2O = 6-phospho-D-gluconate + H(+) [RHEA:12556]
  D-glucose 6-phosphate + NADP(+) = 6-phospho-D-glucono-1,5-lactone + NADPH + H(+) [RHEA:15841]
  D-glucose 6-phosphate + NAD(+) = 6-phospho-D-glucono-1,5-lactone + NADH + H(+) [RHEA:38215]
  D-glucose + NADP(+) = D-glucono-1,5-lactone + NADPH + H(+) [RHEA:14405]
  D-galactose 6-phosphate + NADP(+) = 6-phospho-D-galactono-1,5-lactone + NADPH + H(+) [RHEA:62072]
  D-glucose 6-sulfate + NADP(+) = 6-sulfo-D-glucono-1,5-lactone + NADPH + H(+) [RHEA:62080]
  D-glucose + NAD(+) = D-glucono-1,5-lactone + NADH + H(+) [RHEA:14293]
  D-glucosamine 6-phosphate + NADP(+) = 2-amino-2-deoxy-6-phospho-D-glucono-1,5-lactone + NADPH + 2 H(+) [RHEA:62088]
  2-deoxy-D-glucose 6-phosphate + NAD(+) = 2-deoxy-6-phospho-D-glucono-1,5-lactone + NADH + H(+) [RHEA:62064]
  D-galactose 6-phosphate + NAD(+) = 6-phospho-D-galactono-1,5-lactone + NADH + H(+) [RHEA:62076]
  2-deoxy-D-glucose 6-phosphate + NADP(+) = 2-deoxy-6-phospho-D-glucono-1,5-lactone + NADPH + H(+) [RHEA:62068]
Step 3 of 3: phosphogluconate dehydrogenase (NADP(+)-dependent, decarboxylating) (EC 1.1.1.44). Genes: AAES_162251 (A0A0Q3LZI4)
  6-phospho-D-gluconate + NADP(+) = D-ribulose 5-phosphate + CO2 + NADPH [RHEA:10116]

Not placed at a step:
Other members. Genes: AAES_63809 (A0A0Q3TR98)
